Solute transport > carrier-mediated transport > TOC superfamily > transport protein (TSUP)
Petunia axillaris, MapMan bin assignment (PLAZA 5.0)

Identifier: 24.2.6.2
Parent bin: Solute transport > carrier-mediated transport > TOC superfamily

Genes assigned to this bin (10):
Peaxi162Scf00276g00413, Peaxi162Scf00110g00104, Peaxi162Scf00034g00069, Peaxi162Scf00781g00031, Peaxi162Scf00515g00431, Peaxi162Scf00523g00026, Peaxi162Scf00015g00036, Peaxi162Scf00082g01316, Peaxi162Scf00500g00714, Peaxi162Scf00185g00816
